# Lipid metabolism > lipid trafficking > endoplasmic reticulum-plastid lipid transfer > phospholipid transverse translocation

Organism: Citrus clementina
Source: MapMan bin assignment (PLAZA 5.0)

Lipid metabolism > lipid trafficking > endoplasmic reticulum-plastid lipid transfer > phospholipid transverse translocation > ALA-ALIS flippase complex (12):
- LOC18032090 (ALA-interacting subunit 3)
- LOC18037714 (probable phospholipid-transporting ATPase 4)
- LOC18038012 (ALA-interacting subunit 1)
- LOC18038176 (ALA-interacting subunit 5)
- LOC18038708 (phospholipid-transporting ATPase 1)
- LOC18043244 (putative phospholipid-transporting ATPase 9)
- LOC18043686 (phospholipid-transporting ATPase 3)
- LOC18050048 (putative phospholipid-transporting ATPase 9)
- LOC18050689 (probable phospholipid-transporting ATPase 8)
- LOC18051260 (putative ALA-interacting subunit 2)
- LOC18051816 (phospholipid-transporting ATPase 1)
- LOC18052833 (phospholipid-transporting ATPase 2)

Lipid metabolism > lipid trafficking > endoplasmic reticulum-plastid lipid transfer > phospholipid transverse translocation > phospholipid scramblase (1):
LOC18040186

Identifier: 5.8.2.1
Parent bin: Lipid metabolism > lipid trafficking > endoplasmic reticulum-plastid lipid transfer
Child terms with annotated genes: Lipid metabolism > lipid trafficking > endoplasmic reticulum-plastid lipid transfer > phospholipid transverse translocation > ALA-ALIS flippase complex (12); Lipid metabolism > lipid trafficking > endoplasmic reticulum-plastid lipid transfer > phospholipid transverse translocation > phospholipid scramblase (1)
